F1LPG1
Organism: Rattus norvegicus (translated from human by orthology)
Evidence: text mining, prediction, high-throughput screens or automatic expansion of pathway diagrams; not curated as such by hand
Identifier: F1LPG1

Text-mined or predicted regulation:
- Transcription factors without a cited paper, each regulates transcription of F1LPG1: A0A0G2JSI8, Ppara, Ppard [RegNetwork, TRED, DoRothEA confidence D]; A0A8I5ZMQ8, Foxa1, Hnf4a, Mitf, Tfap2c [PAZAR, DoRothEA confidence D]; Esr1 [ENCODE-proximal]; Esr2, Hoxb7 [ReMap, DoRothEA confidence D]